CTP biosynthesis via salvage pathway in Listeria aquatica FSL S10-1188

Class: Pyrimidine metabolism. Proteins placed by automatic annotation (unreviewed entries).

Sub-pathway: CTP from cytidine
Step 1 of 3: uridine/cytidine kinase (EC 2.7.1.48). Genes: MAQA_11541 (W7AWP4)
  uridine + ATP = UMP + ADP + H(+) [RHEA:16825]
  cytidine + ATP = CMP + ADP + H(+) [RHEA:24674]
